Vesicle trafficking > post-Golgi trafficking > vesicle tethering > GARP/EARP complexes > EARP-specific component Syndetin-like
Lotus japonicus, MapMan bin assignment (PLAZA 5.0)

Identifier: 22.3.4.8.5
Parent bin: Vesicle trafficking > post-Golgi trafficking > vesicle tethering > GARP/EARP complexes

Genes assigned to this bin (1):
- Lj3g0000902
